# Pag.A04G000469.1.v3.1
Organism: Populus alba x Populus glandulosa

Receptors in cell-cell communication lists:
1. Pag.A02G000468.1.v3.1: listed by PlantPhoneDB; from orthologs
2. Pag.A02G000468.2.v3.1: listed by PlantPhoneDB; from orthologs
3. Pag.A18G000599.5.v3.1: listed by PlantPhoneDB; from orthologs